# Amino acid metabolism > biosynthesis > pyruvate family > pyruvate-derived amino acids > valine/leucine/isoleucine aminotransferase

Organism: Coffea canephora
Source: MapMan bin assignment (PLAZA 5.0)

Genes assigned to this bin (2):
- Cc10_g07820
- Cc07_g07510

Identifier: 4.1.3.2.4
Parent bin: Amino acid metabolism > biosynthesis > pyruvate family > pyruvate-derived amino acids
